# Degradation of flavonoids - Paenibacillus cellulosilyticus
KEGG pathway pcel00946
Organism: Paenibacillus cellulosilyticus (Prokaryotes > Bacteria > Bacilli > Paenibacillus)
Derived from the reference map by orthology, which does not show that the pathway is active here.
Class: Metabolism > Biosynthesis of other secondary metabolites

Flavonoids are polyphenolic compounds with the C6-C3-C6 skeleton structure. Natural flavonoids, including their O-glycoside and C-glycoside forms, are synthesized as plant secondary metabolites and thus ubiquitously found in foods of plant origin. Because of the potential health benefits of dietary flavonoids, there has been much interest in characterizing the involvement of gut microbiome and identifying key metabolites and their interactions. For example, equol metabolized from soy products is known to have estrogenic activity.

## Reactions
- Daidzin => Daidzein. Daidzin + H2O <=> Daidzein + beta-D-Glucose (R13051, EC 3.2.1.21). Catalysed by beta-glucosidase: HUB94_15185, bglX (HUB94_21020), bglX (HUB94_21775), HUB94_24845, HUB94_05180, HUB94_07265, HUB94_12580; beta-glucosidase: HUB94_07305, HUB94_12890.
- Genistin => Genistein. Genistin + H2O <=> Genistein + beta-D-Glucose (R13052, EC 3.2.1.21). Catalysed by beta-glucosidase: HUB94_15185, bglX, HUB94_24845, HUB94_05180, HUB94_07265, HUB94_12580; beta-glucosidase: HUB94_07305, HUB94_12890.
- Puerarin => Daidzein. Puerarin <=> Daidzein + 1,5-Anhydro-D-erythro-hex-1-en-3-ulose (R13053). Catalysed by puerarin oxidase: HUB94_13055.
- Rutin => Isoquercitrin. Rutin + H2O <=> Isoquercitrin + beta-L-Rhamnose (R13063, EC 3.2.1.40). Catalysed by alpha-L-rhamnosidase: HUB94_10005, HUB94_12885, HUB94_12895, HUB94_13130.
- Isoquercitrin => Quercetin. Isoquercitrin + H2O <=> Quercetin + beta-D-Glucose (R13065, EC 3.2.1.21). Catalysed by beta-glucosidase: HUB94_15185, bglX, HUB94_24845, HUB94_05180, HUB94_07265, HUB94_12580; beta-glucosidase: HUB94_07305, HUB94_12890.
- Naringin => Naringenin 7-O-beta-D-glucoside. Naringin + H2O <=> Naringenin 7-O-beta-D-glucoside + beta-L-Rhamnose (R13064, EC 3.2.1.40). Catalysed by alpha-L-rhamnosidase: HUB94_10005, HUB94_12885, HUB94_12895, HUB94_13130.
- Naringenin 7-O-beta-D-glucoside => Naringenin. Naringenin 7-O-beta-D-glucoside + H2O <=> Naringenin + beta-D-Glucose (R13081, EC 3.2.1.21). Catalysed by beta-glucosidase: HUB94_15185, bglX, HUB94_24845, HUB94_05180, HUB94_07265, HUB94_12580; beta-glucosidase: HUB94_07305, HUB94_12890.
